A KEGG organism pathway
Organism: Halopseudomonas pelagia (Prokaryotes > Bacteria > other Gammaproteobacteria > Halopseudomonas)
Derived from the reference map by orthology, which does not show that the pathway is active here.

Reaction sequence 1 (genes listed for only part of it)
1. GTP => Formamidopyrimidine nucleoside triphosphate. GTP + H2O <=> Formamidopyrimidine nucleoside triphosphate (R00428, EC 3.5.4.16). Catalysed by GTP cyclohydrolase IA: folE (EAO82_09335), folE (EAO82_05485).
2. Formamidopyrimidine nucleoside triphosphate => 2,5-Diaminopyrimidine nucleoside triphosphate. Formamidopyrimidine nucleoside triphosphate + H2O <=> 2,5-Diaminopyrimidine nucleoside triphosphate + Formate (R05046, EC 3.5.4.16). Catalysed by GTP cyclohydrolase IA: folE.
3. 2,5-Diaminopyrimidine nucleoside triphosphate <=> 2,5-Diamino-6-(5'-triphosphoryl-3',4'-trihydroxy-2'-oxopentyl)-amino-4-oxopyrimidine (R05048, EC 3.5.4.16). Catalysed by GTP cyclohydrolase IA: folE.
4. 2,5-Diamino-6-(5'-triphosphoryl-3',4'-trihydroxy-2'-oxopentyl)-amino-4-oxopyrimidine => 7,8-Dihydroneopterin 3'-triphosphate. 7,8-Dihydroneopterin 3'-triphosphate + H2O <=> 2,5-Diamino-6-(5'-triphosphoryl-3',4'-trihydroxy-2'-oxopentyl)-amino-4-oxopyrimidine (R04639, EC 3.5.4.16). Catalysed by GTP cyclohydrolase IA: folE.
5. 7,8-Dihydroneopterin 3'-triphosphate => Dihydroneopterin phosphate. Reaction R04638. No gene is listed for this step.
6. Dihydroneopterin phosphate => 7,8-Dihydroneopterin. Reaction R04621. No gene is listed for this step.
- Alternative to steps 5-6: 7,8-Dihydroneopterin 3'-triphosphate => 7,8-Dihydroneopterin. 7,8-Dihydroneopterin 3'-triphosphate + 3 H2O <=> 7,8-Dihydroneopterin + 3 Orthophosphate (R04620, EC 3.1.3.1). Catalysed by alkaline phosphatase D: EAO82_07225.
7. 7,8-Dihydroneopterin => 6-(Hydroxymethyl)-7,8-dihydropterin. 7,8-Dihydroneopterin <=> Glycolaldehyde + 6-(Hydroxymethyl)-7,8-dihydropterin (R03504, EC 4.1.2.25). Catalysed by 7,8-dihydroneopterin aldolase/epimerase/oxygenase: folB (EAO82_19640).
8. 6-(Hydroxymethyl)-7,8-dihydropterin => 6-Hydroxymethyl-7,8-dihydropterin diphosphate. ATP + 6-(Hydroxymethyl)-7,8-dihydropterin <=> AMP + 6-Hydroxymethyl-7,8-dihydropterin diphosphate (R03503, EC 2.7.6.3). Catalysed by 2-amino-4-hydroxy-6-hydroxymethyldihydropteridine diphosphokinase: folK (EAO82_19635), folK (EAO82_04850).
9. From the product of step 7: 6-(Hydroxymethyl)-7,8-dihydropterin => Dihydropteroate. 6-(Hydroxymethyl)-7,8-dihydropterin + 4-Aminobenzoate <=> Dihydropteroate + H2O (R03066, EC 2.5.1.15). Catalysed by dihydropteroate synthase: folP (EAO82_04455).
10. From the product of step 8: 6-Hydroxymethyl-7,8-dihydropterin diphosphate => Dihydropteroate. 6-Hydroxymethyl-7,8-dihydropterin diphosphate + 4-Aminobenzoate <=> Diphosphate + Dihydropteroate (R03067, EC 2.5.1.15). Catalysed by dihydropteroate synthase: folP.
11. Dihydropteroate => Dihydrofolate. ATP + Dihydropteroate + L-Glutamate <=> ADP + Orthophosphate + Dihydrofolate (R02237, EC 6.3.2.12, 6.3.2.17). Catalysed by dihydrofolate synthase / folylpolyglutamate synthase: EAO82_11570.
12. Dihydrofolate <=> Tetrahydrofolate. Tetrahydrofolate + NAD+ <=> Dihydrofolate + NADH + H+ (R00936, EC 1.5.1.3). Catalysed by dihydrofolate reductase: EAO82_19020; dihydromonapterin reductase / dihydrofolate reductase: EAO82_09330, EAO82_05490. Alternatively: Tetrahydrofolate + NADP+ <=> Dihydrofolate + NADPH + H+ (R00939, EC 1.5.1.3). Catalysed by dihydrofolate reductase: EAO82_19020; dihydromonapterin reductase / dihydrofolate reductase: EAO82_09330, EAO82_05490.

Reaction sequence 2
1. GTP => Formamidopyrimidine nucleoside triphosphate. Reaction R00428 (folE), as in step 1 of reaction sequence 1.
2. Formamidopyrimidine nucleoside triphosphate => 2,5-Diaminopyrimidine nucleoside triphosphate. Reaction R05046 (folE), as in step 2 of reaction sequence 1.
3. 2,5-Diaminopyrimidine nucleoside triphosphate => 2,5-Diamino-6-(5'-triphosphoryl-3',4'-trihydroxy-2'-oxopentyl)-amino-4-oxopyrimidine. Reaction R05048 (folE), as in step 3 of reaction sequence 1.
4. 2,5-Diamino-6-(5'-triphosphoryl-3',4'-trihydroxy-2'-oxopentyl)-amino-4-oxopyrimidine => 7,8-Dihydroneopterin 3'-triphosphate. Reaction R04639 (folE), as in step 4 of reaction sequence 1.
5. 7,8-Dihydroneopterin 3'-triphosphate => 6-Carboxy-5,6,7,8-tetrahydropterin. 7,8-Dihydroneopterin 3'-triphosphate + H2O <=> 6-Carboxy-5,6,7,8-tetrahydropterin + Acetaldehyde + Triphosphate (R09959, EC 4.1.2.50). Catalysed by 6-pyruvoyltetrahydropterin/6-carboxytetrahydropterin synthase: queD (EAO82_11630).
6. 6-Carboxy-5,6,7,8-tetrahydropterin => 7-Carboxy-7-carbaguanine. 6-Carboxy-5,6,7,8-tetrahydropterin <=> 7-Carboxy-7-carbaguanine + Ammonia (R10002, EC 4.3.99.3). Catalysed by 7-carboxy-7-deazaguanine synthase: queE (EAO82_07595).
7. 7-Carboxy-7-carbaguanine => 7-Cyano-7-carbaguanine. 2 ATP + Ammonia + 7-Carboxy-7-carbaguanine <=> 2 AMP + 2 Diphosphate + 7-Cyano-7-carbaguanine (R09978, EC 6.3.4.20). Catalysed by 7-cyano-7-deazaguanine synthase: queC (EAO82_07600).
8. 7-Cyano-7-carbaguanine => 7-Aminomethyl-7-carbaguanine. 7-Aminomethyl-7-carbaguanine + 2 NADP+ <=> 7-Cyano-7-carbaguanine + 2 NADPH + 2 H+ (R07605, EC 1.7.1.13). Catalysed by 7-cyano-7-deazaguanine reductase: queF (EAO82_10510).

Reaction sequence 3
1. GTP => (8S)-3',8-Cyclo-7,8-dihydroguanosine 5'-triphosphate. GTP + S-Adenosyl-L-methionine + Reduced acceptor <=> (8S)-3',8-Cyclo-7,8-dihydroguanosine 5'-triphosphate + 5'-Deoxyadenosine + L-Methionine + Acceptor (R09394, EC 4.1.99.22). Catalysed by GTP 3',8-cyclase: moaA (EAO82_16255).
2. (8S)-3',8-Cyclo-7,8-dihydroguanosine 5'-triphosphate => Precursor Z. (8S)-3',8-Cyclo-7,8-dihydroguanosine 5'-triphosphate + H2O <=> Precursor Z + Diphosphate (R11372, EC 4.6.1.17). Catalysed by cyclic pyranopterin monophosphate synthase: moaC (EAO82_16270).
3. Precursor Z => Molybdopterin. Precursor Z + 2 Thiocarboxy-[sulfur-carrier protein] <=> Molybdopterin + 2 Sulfur-carrier protein (R09395, EC 2.8.1.12). Catalysed by molybdopterin synthase catalytic subunit: moaE (EAO82_16260).
4. Molybdopterin => Adenylated molybdopterin. ATP + Molybdopterin <=> Diphosphate + Adenylated molybdopterin (R09726, EC 2.7.7.75). Catalysed by molybdopterin adenylyltransferase: moaB (EAO82_08665).
5. Adenylated molybdopterin => Molybdoenzyme molybdenum cofactor. Adenylated molybdopterin + Molybdate <=> Molybdoenzyme molybdenum cofactor + AMP + H2O (R09735, EC 2.10.1.1). Catalysed by molybdopterin molybdotransferase: EAO82_08660.

Further reactions
- GTP => 2,5-Diamino-6-(5-phospho-D-ribosylamino)pyrimidin-4(3H)-one. GTP + 4 H2O <=> Formate + 2,5-Diamino-6-(5-phospho-D-ribosylamino)pyrimidin-4(3H)-one + 2 Orthophosphate (R00425, EC 3.5.4.25). Catalysed by GTP cyclohydrolase II: ribA (EAO82_03860); 3,4-dihydroxy 2-butanone 4-phosphate synthase / GTP cyclohydrolase II: ribB (EAO82_03830).
- 7,8-Dihydroneopterin 3'-triphosphate => 6-Pyruvoyltetrahydropterin. 7,8-Dihydroneopterin 3'-triphosphate <=> 6-Pyruvoyltetrahydropterin + Triphosphate (R04286, EC 4.2.3.12). Catalysed by 6-pyruvoyltetrahydropterin/6-carboxytetrahydropterin synthase: queD.
- 7,8-Dihydroneopterin 3'-triphosphate <=> 7,8-Dihydromonapterin 3'-triphosphate (R11082, EC 5.1.99.7). Catalysed by D-erythro-7,8-dihydroneopterin triphosphate epimerase: EAO82_05480.
- 7,8-Dihydroneopterin => 7,8-Dihydroxanthopterin. 7,8-Dihydroneopterin + Oxygen <=> 7,8-Dihydroxanthopterin + Formate + Glycolaldehyde (R11037, EC 1.13.11.81). Catalysed by 7,8-dihydroneopterin aldolase/epimerase/oxygenase: folB.
- 7,8-Dihydroneopterin <=> 7,8-Dihydromonapterin (R11073, EC 5.1.99.8). Catalysed by 7,8-dihydroneopterin aldolase/epimerase/oxygenase: folB.
- 7,8-Dihydromonapterin => 5,6,7,8-Tetrahydromonapterin. 5,6,7,8-Tetrahydromonapterin + NADP+ <=> 7,8-Dihydromonapterin + NADPH + H+ (R11019, EC 1.5.1.50). Catalysed by dihydromonapterin reductase / dihydrofolate reductase: EAO82_09330, EAO82_05490.
- Dihydrofolate <=> Folate. Dihydrofolate + NAD+ <=> Folate + NADH + H+ (R02235, EC 1.5.1.3). Catalysed by dihydrofolate reductase: EAO82_19020.
- Folate => Tetrahydrofolate. Tetrahydrofolate + 2 NAD+ <=> Folate + 2 NADH + 2 H+ (R00937, EC 1.5.1.3). Catalysed by dihydrofolate reductase: EAO82_19020.
- Tetrahydrofolate <=> THF-L-glutamate. ATP + Tetrahydrofolate + L-Glutamate <=> ADP + Orthophosphate + THF-L-glutamate (R00942, EC 6.3.2.17). Catalysed by dihydrofolate synthase / folylpolyglutamate synthase: EAO82_11570.
- Folate => Tetrahydrofolate. Tetrahydrofolate + 2 NADP+ <=> Folate + 2 NADPH + 2 H+ (R00940, EC 1.5.1.3). Catalysed by dihydrofolate reductase: EAO82_19020.
- Dihydrofolate <=> Folate. Dihydrofolate + NADP+ <=> Folate + NADPH + H+ (R02236, EC 1.5.1.3). Catalysed by dihydrofolate reductase: EAO82_19020.
- 4a-Hydroxytetrahydrobiopterin => Dihydrobiopterin. 4a-Hydroxytetrahydrobiopterin <=> Dihydrobiopterin + H2O (R04734, EC 4.2.1.96). Catalysed by 4a-hydroxytetrahydrobiopterin dehydratase: EAO82_08345.
- 7,8-Dihydrobiopterin => Tetrahydrobiopterin. Tetrahydrobiopterin + NADP+ <=> 7,8-Dihydrobiopterin + NADPH + H+ (R11765, EC 1.5.1.3). Catalysed by dihydrofolate reductase: EAO82_19020.
- Molybdoenzyme molybdenum cofactor => Guanylyl molybdenum cofactor. Molybdoenzyme molybdenum cofactor + GTP <=> Guanylyl molybdenum cofactor + Diphosphate (R11581, EC 2.7.7.77). Catalysed by molybdenum cofactor guanylyltransferase: mobA (EAO82_08670).
- Molybdoenzyme molybdenum cofactor => Cytidylyl molybdenum cofactor. Molybdoenzyme molybdenum cofactor + CTP <=> Cytidylyl molybdenum cofactor + Diphosphate (R11582, EC 2.7.7.76). Catalysed by molybdenum cofactor cytidylyltransferase: EAO82_13445.
- Chorismate => 4-Amino-4-deoxychorismate. Chorismate + L-Glutamine <=> 4-Amino-4-deoxychorismate + L-Glutamate (R01716, EC 2.6.1.85). Catalysed by para-aminobenzoate synthetase component I: pabB (EAO82_14695).
- 4-Amino-4-deoxychorismate => 4-Aminobenzoate. 4-Amino-4-deoxychorismate <=> 4-Aminobenzoate + Pyruvate (R05553, EC 4.1.3.38). Catalysed by 4-amino-4-deoxychorismate lyase: EAO82_13925.
- THF-polyglutamate <=> THF-polyglutamate. ATP + THF-polyglutamate(n) + L-Glutamate <=> ADP + Orthophosphate + THF-polyglutamate(n+1) (R04241, EC 6.3.2.17). Catalysed by dihydrofolate synthase / folylpolyglutamate synthase: EAO82_11570.

Name of this pathway: Folate biosynthesis - Halopseudomonas pelagia
KEGG pathway hpeg00790
Class: Metabolism > Metabolism of cofactors and vitamins

Modules complete in this genome
- Tetrahydrofolate biosynthesis, GTP => THF (M00126)
- Molybdenum cofactor biosynthesis, GTP => molybdenum cofactor (M00880)
- PreQ1 biosynthesis, GTP => 7-Aminomethyl-7-deazaguanine (M00988)
